Glutathione biosynthesis in Rhizobium lentis

Class: Sulfur metabolism. Proteins placed by automatic annotation (unreviewed entries).

Sub-pathway: glutathione from L-cysteine and L-glutamate
Step 2 of 2: glutathione synthase (EC 6.3.2.3). Genes: gshB (GGI59_001235, A0A7W8XDM5)
  gamma-L-glutamyl-L-cysteine + glycine + ATP = glutathione + ADP + phosphate + H(+) [RHEA:13557]
